L-tryptophan degradation via kynurenine pathway in Chiloscyllium punctatum

Class: Amino-acid degradation. Proteins placed by automatic annotation (unreviewed entries).

Sub-pathway: L-kynurenine from L-tryptophan
Step 2 of 2: arylformamidase (EC 3.5.1.9). Genes: AFMID (chiPu_0002518, A0A401S164)
  N-formyl-L-kynurenine + H2O = L-kynurenine + formate + H(+) [RHEA:13009]
